MapMan bin: Cell cycle organisation > cell cycle control > cyclin-dependent regulation > cyclin activities > cyclin (CYCD)
Species: Oryza sativa ssp. japonica
Database: MapMan bin assignment (PLAZA 5.0)
Identifier: 13.1.1.1.4
Parent bin: Cell cycle organisation > cell cycle control > cyclin-dependent regulation > cyclin activities

Genes assigned to this bin (13):
LOC107276447, LOC112938241, LOC4331985, LOC4333455, LOC4343569, LOC4343936, LOC4345844, LOC4346394, LOC4346937, LOC4347313, LOC4352668, LOC9271619, LOC9272445
